Pyrimidine metabolism in Phaeobacter gallaeciensis (strain ATCC 700781 / DSM 17395 / CIP 105210 / NBRC 16654 / BS107)
Subsystem of Path2Models BMID000000142775, a genome-scale metabolic model of Phaeobacter gallaeciensis (strain ATCC 700781 / DSM 17395 / CIP 105210 / NBRC 16654 / BS107). It holds 55 reactions and 46 genes.
The model assigns no subsystems; reactions are grouped by the KEGG pathway of their KEGG reaction, so a group may be only a fragment of its pathway. Arrows are two-way because the pipeline did not curate directions.

1. ATP:UMP phosphotransferase, EC 2.7.4.14, 2.7.4.22, 2.7.4.25, 2.7.4.4
   UDP + ADP <=> ATP + UMP(2-)  (intracellular)
   Genes: PGA1_c14210 or PGA1_c04820

2. UMP:diphosphate phospho-alpha-D-ribosyltransferase, EC 2.4.2.9
   uracil + 5-phosphoribosyl diphosphate <=> diphosphate(3-) + UMP(2-)  (intracellular)
   Genes: PGA1_c11960

3. Orotidine-5'-phosphate:diphosphate phospho-alpha-D-ribosyl-transferase, EC 2.4.2.10
   orotate + 5-phosphoribosyl diphosphate <=> diphosphate(3-) + orotidine 5'-phosphate(3-)  (intracellular)
   Genes: PGA1_c10900

4. orotidine-5'-phosphate carboxy-lyase (UMP-forming), EC 4.1.1.23
   H(+) + orotidine 5'-phosphate(3-) <=> CO(2) + UMP(2-)  (intracellular)
   Genes: PGA1_c32450

5. Uridine 5'-monophosphate phosphohydrolase, EC 3.1.3.1, 3.1.3.2, 3.1.3.25, 3.1.3.31, 3.1.3.5, 3.1.4.16
   H2O + UMP(2-) <=> uridine + phosphate  (intracellular)
   Genes: PGA1_c10770 or PGA1_c12170

6. Cytidine aminohydrolase, EC 3.5.4.5
   H(+) + H2O + cytidine <=> NH4(+) + uridine  (intracellular)
   Genes: PGA1_c11930

7. CTP aminohydrolase, EC 3.5.4.13
   H(+) + H2O + CTP(3-) <=> UTP (3-) + NH4(+)  (intracellular)
   Genes: PGA1_c11200

8. UTP:ammonia ligase (ADP-forming), EC 6.3.4.2
   2 H(+) + CTP(3-) + ADP + phosphate <=> UTP (3-) + NH4(+) + ATP  (intracellular)
   Genes: PGA1_c23900

9. Cytosine aminohydrolase, EC 3.5.4.1
   H(+) + H2O + cytosine <=> NH4(+) + uracil  (intracellular)
   Genes: PGA1_c26940

10. dCTP aminohydrolase, EC 3.5.4.13, 3.5.4.14
   H(+) + H2O + dCTP(3-) <=> NH4(+) + dUTP(3-)  (intracellular)
   Genes: PGA1_c11200

11. dUTP nucleotidohydrolase, EC 3.6.1.19, 3.6.1.23
   H2O + dUTP(3-) <=> H(+) + diphosphate(3-) + dUMP  (intracellular)
   Genes: PGA1_c26630 or PGA1_c35040

12. ATP:dUMP phosphotransferase, EC 2.7.4.14, 2.7.4.22, 2.7.4.25, 2.7.4.4, 2.7.4.9, 2.7.4.-
   dUDP + ADP <=> dUMP + ATP  (intracellular)
   Genes: PGA1_c08010

13. ATP:deoxyuridine 5'-phosphotransferase, EC 2.7.1.21, 2.7.1.76
   H(+) + dUMP + ADP <=> ATP + 2'-deoxyuridine  (intracellular)
   Genes: PGA1_c24670

14. Deoxycytidine aminohydrolase, EC 3.5.4.14, 3.5.4.5
   H(+) + H2O + 2'-deoxycytidine <=> NH4(+) + 2'-deoxyuridine  (intracellular)
   Genes: PGA1_c11930

15. deoxyuridine:orthophosphate 2-deoxy-D-ribosyltransferase, EC 2.4.2.1, 2.4.2.2, 2.4.2.23, 2.4.2.4
   2'-deoxyuridine + phosphate <=> uracil + 2-deoxy-alpha-D-ribose 1-phosphate(2-)  (intracellular)
   Genes: PGA1_c03820 or PGA1_c11940

16. thymidine:phosphate deoxy-alpha-D-ribosyltransferase, EC 2.4.2.2, 2.4.2.4
   thymidine + phosphate <=> thymine + 2-deoxy-alpha-D-ribose 1-phosphate(2-)  (intracellular)
   Genes: PGA1_c11940

17. 5-Methylcytosine aminohydrolase, EC 3.5.4.1
   H(+) + H2O + 5-methylcytosine <=> NH4(+) + thymine  (intracellular)
   Genes: PGA1_c26940

18. uracil hydro-lyase (adding D-ribose 5-phosphate;pseudouridine-5'-phosphate-forming), EC 3.2.-.-, 4.2.1.70
   H2O + pseudouridine 5'-phosphate(2-) <=> uracil + D-ribose 5-phosphate  (intracellular)
   Genes: PGA1_c15050

19. 5,10-Methylenetetrahydrofolate:dUMP C-methyltransferase, EC 2.1.1.45
   (6R)-5,10-methylenetetrahydrofolate + dUMP <=> dTMP + dihydrofolate(2-)  (intracellular)
   Genes: PGA1_c21180

20. ATP:dTMP phosphotransferase, EC 2.7.4.12, 2.7.4.9
   dTDP + ADP <=> dTMP + ATP  (intracellular)
   Genes: PGA1_c08010

21. Thymidylate 5'-phosphohydrolase, EC 3.1.3.35, 3.1.3.5
   H2O + dTMP <=> thymidine + phosphate  (intracellular)
   Genes: PGA1_c10770 or PGA1_c12170

22. ATP:thymidine 5'-phosphotransferase, EC 2.7.1.21
   H(+) + dTMP + ADP <=> ATP + thymidine  (intracellular)
   Genes: PGA1_c24670

23. UTP:RNA uridylyltransferase, EC 2.7.7.48, 2.7.7.52, 2.7.7.6
   diphosphate(3-) + A 3'-phosphopolynucleotide <=> UTP (3-) + A 3'-phosphopolynucleotide  (intracellular)
   Genes: PGA1_c01000 or PGA1_c01430 or PGA1_c01440 or PGA1_c01900

24. polyribonucleotide:phosphate uridylyltransferase, EC 2.7.7.8
   UDP + A 3'-phosphopolynucleotide <=> A 3'-phosphopolynucleotide + phosphate  (intracellular)
   Genes: PGA1_c33000

25. CTP:RNA cytidylyltransferase (DNA-directed), EC 2.7.7.48, 2.7.7.6
   A 3'-phosphopolynucleotide + CTP(3-) <=> diphosphate(3-) + A 3'-phosphopolynucleotide  (intracellular)
   Genes: PGA1_c01000 or PGA1_c01430 or PGA1_c01440 or PGA1_c01900

26. polyribonucleotide:phosphate cytidylyltransferase, EC 2.7.7.8
   CDP + A 3'-phosphopolynucleotide <=> A 3'-phosphopolynucleotide + phosphate  (intracellular)
   Genes: PGA1_c33000

27. Deoxycytidine triphosphate:DNA deoxynucleotidyltransferase (DNA-directed), EC 2.7.7.7
   diphosphate(3-) + DNA <=> dCTP(3-) + DNA  (intracellular)
   Genes: PGA1_c00020 or PGA1_c08000 or PGA1_c19790 or PGA1_c28090 or PGA1_c30260 or PGA1_c31780 or PGA1_c33420 or PGA1_c35170

28. ATP:dCDP phosphotransferase, EC 2.7.4.6
   H(+) + ATP + dCDP <=> dCTP(3-) + ADP  (intracellular)
   Genes: PGA1_c19750

29. deoxythymidine triphosphate:DNA deoxynucleotidyltransferase (DNA-directed), EC 2.7.7.7
   diphosphate(3-) + DNA <=> dTTP(3-) + DNA  (intracellular)
   Genes: PGA1_c00020 or PGA1_c08000 or PGA1_c19790 or PGA1_c28090 or PGA1_c30260 or PGA1_c31780 or PGA1_c33420 or PGA1_c35170

30. ATP:dTDP phosphotransferase, EC 2.7.4.6
   H(+) + dTDP + ATP <=> dTTP(3-) + ADP  (intracellular)
   Genes: PGA1_c19750

31. Uridine triphosphate pyrophosphohydrolase, EC 3.1.3.31, 3.1.4.1, 3.6.1.19, 3.6.1.23, 3.6.1.8, 3.6.1.9
   H(+) + diphosphate(3-) + UMP(2-) <=> UTP (3-) + H2O  (intracellular)
   Genes: PGA1_c19950 or PGA1_c35040

32. ATP:UDP phosphotransferase, EC 2.7.4.6
   H(+) + UDP + ATP <=> UTP (3-) + ADP  (intracellular)
   Genes: PGA1_c19750

33. UTP:L-glutamine amido-ligase (ADP-forming), EC 6.3.4.2
   2 H(+) + CTP(3-) + ADP + L-glutamate + phosphate <=> UTP (3-) + H2O + ATP + L-glutamine zwitterion  (intracellular)
   Genes: PGA1_c23900

34. hydrogen-carbonate:L-glutamine amido-ligase (ADP-forming, carbamate-phosphorylating), EC 6.3.5.5
   H2O + 2 ATP + L-glutamine zwitterion + bicarbonate <=> 2 H(+) + carbamoyl phosphate(2-) + 2 ADP + L-glutamate + phosphate  (intracellular)
   Genes: PGA1_c06670 or PGA1_c24560

35. carbamoyl-phosphate:L-aspartate carbamoyltransferase, EC 2.1.3.2
   H(+) + N-carbamoyl-L-aspartate(2-) + phosphate <=> carbamoyl phosphate(2-) + L-aspartate(1-)  (intracellular)
   Genes: PGA1_c03060

36. CTP diphosphohydrolase (diphosphate-forming), EC 3.6.1.-, 3.6.1.19, 3.6.1.8
   H2O + CTP(3-) <=> H(+) + diphosphate(3-) + CMP  (intracellular)
   Genes: PGA1_c19950

37. ATP:dUDP phosphotransferase, EC 2.7.4.6
   H(+) + ATP + dUDP <=> dUTP(3-) + ADP  (intracellular)
   Genes: PGA1_c19750

38. UDP-glucose glucophosphohydrolase, EC 3.6.1.45, 3.6.1.8, 3.6.1.9
   H2O + UDP-D-glucose(2-) <=> 2 H(+) + UMP(2-) + alpha-D-glucose 1-phosphate(2-)  (intracellular)
   Genes: PGA1_c19950

39. (S)-dihydroorotate:fumarate oxidoreductase, EC 1.3.98.1
   orotate + succinate(2-) <=> (S)-dihydroorotate + fumarate(2-)  (intracellular)
   Genes: PGA1_c12150

40. (S)-dihydroorotate amidohydrolase, EC 3.5.2.3
   H2O + (S)-dihydroorotate <=> H(+) + N-carbamoyl-L-aspartate(2-)  (intracellular)
   Genes: PGA1_c03020 or PGA1_c10910

41. (S)-dihydroorotate:quinone oxidoreductase, EC 1.3.5.2
   orotate + a quinol <=> a quinone + (S)-dihydroorotate  (intracellular)
   Genes: PGA1_c12150

42. (S)-dihydroorotate:NAD+ oxidoreductase, EC 1.3.1.14, 1.3.3.2, 1.3.99.11
   H(+) + NADH(2-) + orotate <=> (S)-dihydroorotate + NAD(+)  (intracellular)
   Genes: PGA1_c12150

43. 5,6-Dihydrouracil amidohydrolase, EC 3.5.2.2
   H2O + 5,6-dihydrouracil <=> H(+) + N-carbamoyl-beta-alaninate  (intracellular)
   Genes: PGA1_c12850

44. ATP:CDP phosphotransferase, EC 2.7.4.3, 2.7.4.6
   H(+) + CDP + ATP <=> CTP(3-) + ADP  (intracellular)
   Genes: PGA1_c19750

45. ATP:CMP phosphotransferase, EC 2.7.4.14, 2.7.4.25, 2.7.4.3
   CDP + ADP <=> ATP + CMP  (intracellular)
   Genes: PGA1_c04820

46. Cytidine-5'-monophosphate phosphohydrolase, EC 3.1.3.1, 3.1.3.2, 3.1.3.5
   H2O + CMP <=> cytidine + phosphate  (intracellular)
   Genes: PGA1_c10770 or PGA1_c12170

47. 5,6-Dihydrothymine amidohydrolase, EC 3.5.2.2
   H2O + 5,6-dihydrothymine <=> H(+) + 3-ureido-isobutyrate  (intracellular)
   Genes: PGA1_c12850

48. 2',3'-Cyclic UMP 3'-nucleotidohydrolase, EC 3.1.4.16
   H2O + 2',3'-cyclic UMP <=> H(+) + 3'-UMP  (intracellular)
   Genes: PGA1_c18140 or PGA1_c30230

49. 2',3'-Cyclic CMP 3'-nucleotidohydrolase, EC 3.1.4.16
   H2O + 2',3'-cyclic CMP <=> H(+) + 3'-CMP  (intracellular)
   Genes: PGA1_c18140 or PGA1_c30230

50. 2'-Deoxyuridine 5'-diphosphate:oxidized-thioredoxin 2'-oxidoreductase, EC 1.17.4.1
   thioredoxin + UDP <=> thioredoxin disulfide + H2O + dUDP  (intracellular)
   Genes: PGA1_c06940 or PGA1_c16760

51. NADPH:oxidized-thioredoxin oxidoreductase, EC 1.6.4.5, 1.8.1.9
   H(+) + thioredoxin disulfide + NADPH <=> thioredoxin + NADP(+)  (intracellular)
   Genes: PGA1_c24780

52. 2'-Deoxycytidine diphosphate:oxidized-thioredoxin 2'-oxidoreductase, EC 1.17.4.1
   thioredoxin + CDP <=> thioredoxin disulfide + H2O + dCDP  (intracellular)
   Genes: PGA1_c06940 or PGA1_c16760

53. ATP:dCMP phosphotransferase, EC 2.7.4.14, 2.7.4.25, 2.7.4.-
   dCDP + ADP <=> dCMP(2-) + ATP  (intracellular)
   Genes: PGA1_c04820

54. 2'-Deoxycytidine 5'-monophosphate phosphohydrolase, EC 3.1.3.-, 3.1.3.5
   H2O + dCMP(2-) <=> 2'-deoxycytidine + phosphate  (intracellular)
   Genes: PGA1_c10770 or PGA1_c12170

55. dCDP nucleotidohydrolase, EC 3.6.1.12, 3.6.1.15, 3.6.1.19, 3.6.1.6, 3.6.1.9
   H2O + dCDP <=> H(+) + dCMP(2-) + phosphate  (intracellular)
   Genes: PGA1_c04820

Genes: PGA1_c06940, PGA1_c16760, PGA1_c14210, PGA1_c04820, PGA1_c06670, PGA1_c24560, PGA1_c03060, PGA1_c03020, PGA1_c10910, PGA1_c12150, PGA1_c10900, PGA1_c33000, PGA1_c01000, PGA1_c01430, PGA1_c01440, PGA1_c01900, PGA1_c19750, PGA1_c11200, PGA1_c23900, PGA1_c11960, PGA1_c10770, PGA1_c12170, PGA1_c12850, PGA1_c11930, PGA1_c26940, PGA1_c24780, PGA1_c00020, PGA1_c08000, PGA1_c19790, PGA1_c28090, PGA1_c30260, PGA1_c31780, PGA1_c33420, PGA1_c35170, PGA1_c26630, PGA1_c35040, PGA1_c08010, PGA1_c24670, PGA1_c03820, PGA1_c11940, PGA1_c21180, PGA1_c32450, PGA1_c19950, PGA1_c18140, PGA1_c30230, PGA1_c15050